FMN biosynthesis in Escherichia fergusonii ATCC 35469

Class: Cofactor biosynthesis. Proteins placed by automatic annotation (unreviewed entries).

Sub-pathway: FMN from riboflavin (ATP route)
Step 1 of 1: riboflavin kinase (EC 2.7.1.26); FAD synthase (EC 2.7.7.2). Genes: ribF (EFER_0017, B7LVQ3)
  riboflavin + ATP = FMN + ADP + H(+) [RHEA:14357]
  FMN + ATP + H(+) = FAD + diphosphate [RHEA:17237]
